MapMan bin: RNA biosynthesis > organelle machinery > RNA polymerase activities > plastid-encoded RNA polymerase (PEP) complex > regulatory co-factor components > component TAC9
Species: Salvia bowleyana
Database: MapMan bin assignment (PLAZA 5.0)
Identifier: 15.6.1.2.3.3
Parent bin: RNA biosynthesis > organelle machinery > RNA polymerase activities > plastid-encoded RNA polymerase (PEP) complex > regulatory co-factor components

Genes assigned to this bin (2):
- SalBow3G0546
- SalBow3G0591
